# Ppp2r2d
Organism: Rattus norvegicus (translated from human by orthology)
Identifier: A0A0G2JSQ0

Regulation collected from pathway and interaction resources:
- A0A8I6G5V3 inhibits Ppp2r2d [SPIKE; PMID 21460856]
- Arpp19 (cAMP-regulated phosphoprotein 19) inhibits Ppp2r2d [SIGNOR; PMID 21164014]
- A0A0G2JSI8 regulates transcription of Ppp2r2d [HTRIdb; PMID 20610535]
- Nf1 regulates transcription of Ppp2r2d [TRRUST; PMID 22539979]